Pathway: Fructose and mannose metabolism - Ammonicoccus fulvus
KEGG pathway afuv00051
Organism: Ammonicoccus fulvus (Prokaryotes > Bacteria > Actinomycetota > Ammonicoccus)
Derived from the reference map by orthology, which does not show that the pathway is active here.
Class: Metabolism > Carbohydrate metabolism

[GDP-Man biosynthesis, Fru-6P => GDP-Man (module M01000, complete in this genome)]
(1) D-Fructose 6-phosphate <=> D-Mannose 6-phosphate. D-Mannose 6-phosphate <=> D-Fructose 6-phosphate (R00772, EC 5.3.1.8). Catalysed by mannose-6-phosphate isomerase: manA (AADG42_05445).
(2) D-Mannose 6-phosphate <=> D-Mannose 1-phosphate (R01818, EC 5.4.2.8). Catalysed by phosphomannomutase: AADG42_06010, manB (AADG42_06245).
(3) D-Mannose 1-phosphate => GDP-mannose. GTP + D-Mannose 1-phosphate <=> Diphosphate + GDP-mannose (R00885, EC 2.7.7.13). Catalysed by mannose-1-phosphate guanylyltransferase: AADG42_06200.

[Further reactions]
* D-Fructose => D-Fructose 6-phosphate. ATP + D-Fructose <=> ADP + D-Fructose 6-phosphate (R00760, EC 2.7.1.4). Catalysed by fructokinase: AADG42_07120.
* D-Fructose 1,6-bisphosphate => D-Fructose 6-phosphate. D-Fructose 1,6-bisphosphate + H2O <=> D-Fructose 6-phosphate + Orthophosphate (R00762, EC 3.1.3.11). Catalysed by fructose-1,6-bisphosphatase I / sedoheptulose-1,7-bisphosphatase: AADG42_17735; fructose-1,6-bisphosphatase II: glpX (AADG42_10900).
* D-Fructose 6-phosphate <=> D-Fructose 1,6-bisphosphate. Diphosphate + D-Fructose 6-phosphate <=> Orthophosphate + D-Fructose 1,6-bisphosphate (R00764, EC 2.7.1.90). Catalysed by diphosphate-dependent phosphofructokinase: AADG42_11035.
* D-Fructose 1,6-bisphosphate <=> D-Glyceraldehyde 3-phosphate. D-Fructose 1,6-bisphosphate <=> Glycerone phosphate + D-Glyceraldehyde 3-phosphate (R01068, EC 4.1.2.13). Catalysed by fructose-bisphosphate aldolase, class II: fbaA (AADG42_01430).
* D-Glyceraldehyde 3-phosphate <=> Glycerone phosphate (R01015, EC 5.3.1.1). Catalysed by triosephosphate isomerase (TIM): tpiA (AADG42_13345).
* D-Fructose 1-phosphate <=> Glycerone phosphate + D-Glyceraldehyde (R02568, EC 4.1.2.13). Catalysed by fructose-bisphosphate aldolase, class II: fbaA.
* D-Fructose 1-phosphate => D-Fructose 1,6-bisphosphate. ATP + D-Fructose 1-phosphate <=> ADP + D-Fructose 1,6-bisphosphate (R13203, EC 2.7.1.56). Catalysed by 1-phosphofructokinase: AADG42_00260.
* D-Fructose => D-Fructose 1-phosphate. Protein N(pi)-phospho-L-histidine + D-Fructose <=> Protein histidine + D-Fructose 1-phosphate (R03232, EC 2.7.1.202). Catalysed by fructose PTS system EIIBC or EIIC component: AADG42_00255.
* D-Sorbitol <=> D-Fructose. D-Sorbitol + NAD+ <=> D-Fructose + NADH + H+ (R00875, EC 1.1.1.14). Catalysed by L-iditol 2-dehydrogenase: AADG42_16230.
* D-Allose 6-phosphate <=> D-Allulose 6-phosphate (R09030, EC 5.3.1.6). Catalysed by ribose 5-phosphate isomerase B: rpiB (AADG42_03590).
* D-Mannitol 1-phosphate <=> Mannitol. D-Mannitol 1-phosphate + H2O <=> Mannitol + Orthophosphate (R02167, EC 3.1.3.22). Catalysed by mannitol-1-/sugar-/sorbitol-6-phosphatase: AADG42_02835.

[Modules complete in this genome]
* GDP-Man biosynthesis, Fru-6P => GDP-Man (M01000)
